Methionine Metabolism in Echinicola pacifica DSM 19836
Subsystem of EMBL GEMs Echinicola pacifica DSM 19836, a genome-scale metabolic model of Echinicola pacifica DSM 19836. It holds 19 reactions and 15 genes.
The model file names no subsystems; reactions are grouped by the subsystem or pathway that their identifiers have in BiGG, VMH, KEGG or MetaCyc, so a group may be only a fragment of its pathway.

1. Homoserine O trans acetylase, EC 2.3.1.31
   Acetyl-CoA + L-Homoserine ⇌ CoA + O Acetyl L homoserine  (cytosol)
   Genes: WP_026235936.1

2. O acetylhomoserine  thiol  lyase, EC 2.5.1.49
   Hydrogen sulfide + O Acetyl L homoserine → Acetate + H+ + L-Homocysteine  (cytosol)
   Genes: WP_018472920.1 or WP_018474935.1

3. Adenosylhomocysteinase, EC 3.3.1.1
   S-Adenosyl-L-homocysteine + H2O ⇌ Adenosine + L-Homocysteine  (cytosol)
   Genes: WP_018473207.1

4. Cystathionine beta synthase, EC 4.2.1.22
   L-Homocysteine + L-Serine → L-Cystathionine + H2O  (cytosol)
   Genes: WP_018474766.1 or WP_018476077.1

5. Cystathionine g lyase, EC 4.4.1.1
   L-Cystathionine + H2O → 2-Oxobutanoate + L-Cysteine + Ammonium  (cytosol)
   Genes: WP_018472920.1

6. Metb1, EC 2.5.1.48
   L-Cysteine + O Acetyl L homoserine → Acetate + L-Cystathionine + H+  (cytosol)
   Genes: WP_018472920.1

7. O-succinylhomoserine lyase (L-cysteine), EC 2.5.1.48
   L-Cysteine + O-Succinyl-L-homoserine → L-Cystathionine + H+ + Succinate  (cytosol)
   Genes: WP_018472920.1 or (WP_018473075.1 and WP_018475269.1)

8. Methionine synthase, EC 2.1.1.13
   5-Methyltetrahydrofolate + L-Homocysteine → H+ + L-Methionine + 5,6,7,8-Tetrahydrofolate  (cytosol)
   Genes: WP_018473329.1 or WP_018474152.1

9. Methionine adenosyltransferase, EC 2.5.1.6
   ATP + H2O + L-Methionine → S-Adenosyl-L-methionine + Phosphate + Diphosphate  (cytosol)
   Genes: WP_018471994.1

10. Cytosine 5 methyltransferase, EC 2.1.1.37
   S-Adenosyl-L-methionine + Cytosine ⇌ S-Adenosyl-L-homocysteine + H+ + 5-Methylcytosine  (cytosol)

11. Methionine g lyase, EC 4.4.1.11
   H2O + L-Methionine → 2-Oxobutanoate + Ammonium + Methanethiol  (cytosol)
   Genes: WP_018473075.1

12. Methionine oxidation (spontaneous)
   Hydrogen peroxide + L-Methionine → H2O + L-Methionine Sulfoxide  (cytosol)
   Genes: none (spontaneous)

13. L-methionine-S-oxide reductase, EC 1.8.4.14
   L-Methionine Sulfoxide + Reduced thioredoxin → H2O + L-Methionine + Oxidized thioredoxin  (cytosol)
   Genes: WP_018474613.1 or (WP_018471957.1 and WP_018474613.1) or (WP_018472870.1 and WP_018474613.1)

14. Methionine oxidation 2 (spontaneous)
   Hydrogen peroxide + L-Methionine → H2O + L-methionine-R-sulfoxide  (cytosol)
   Genes: none (spontaneous)

15. L-methionine-R-sulfoxide reductase, EC 1.8.4.14
   L-methionine-R-sulfoxide + Reduced thioredoxin → H2O + L-Methionine + Oxidized thioredoxin  (cytosol)
   Genes: WP_018474612.1 or (WP_018471957.1 and WP_018474612.1) or (WP_018472870.1 and WP_018474612.1)

16. METS, EC 2.1.1.13
   5-Methyltetrahydrofolate + L-Homocysteine → L-Methionine + 5,6,7,8-Tetrahydrofolate  (cytosol)
   Genes: WP_018473329.1 or WP_018474152.1

17. Homoserine O-succinyltransferase, EC 2.3.1.46
   L-Homoserine + Succinyl-CoA → CoA + O-Succinyl-L-homoserine  (cytosol)

18. O-succinylhomoserine lyase (H2S), EC 2.5.1.48
   Hydrogen sulfide + O-Succinyl-L-homoserine → H+ + L-Homocysteine + Succinate  (cytosol)
   Genes: WP_018472920.1

19. O succinylhomoserine lyase  elimination   reversible, EC 4.2.99.9
   H2O + O-Succinyl-L-homoserine → 2-Oxobutanoate + H+ + Ammonium + Succinate  (cytosol)
   Genes: WP_018472920.1 or (WP_018473075.1 and WP_018475269.1)

Genes: WP_018473207.1, WP_018472920.1, WP_018474935.1, WP_018474766.1, WP_018476077.1, WP_026235936.1, WP_018471994.1, WP_018473075.1, WP_018473329.1, WP_018474152.1, WP_018474613.1, WP_018471957.1, WP_018472870.1, WP_018474612.1, WP_018475269.1